Trehalose biosynthesis in Qipengyuania pelagi

Class: Glycan biosynthesis. Proteins placed by automatic annotation (unreviewed entries).

Member: trehalose-phosphatase (EC 3.1.3.12). Genes: otsB (GRI47_06505, A0A844Y6T8)
  alpha,alpha-trehalose 6-phosphate + H2O = alpha,alpha-trehalose + phosphate [RHEA:23420]
